A KEGG organism pathway
Organism: Thermotomaculum hydrothermale (Prokaryotes > Bacteria > Acidobacteriota > Thermotomaculum)
Projected from a reference pathway through KEGG orthologs, so not all of it need apply to this organism.

## Reaction sequence 1
1) D-Fructose 6-phosphate => D-Glucosamine 6-phosphate. L-Glutamine + D-Fructose 6-phosphate <=> L-Glutamate + D-Glucosamine 6-phosphate (R00768, EC 2.6.1.16). Catalysed by glutamine---fructose-6-phosphate transaminase (isomerizing): glmS (TTHT_0843).
2) D-Glucosamine 6-phosphate <=> alpha-D-Glucosamine 1-phosphate. alpha-D-Glucosamine 1-phosphate <=> D-Glucosamine 6-phosphate (R02060, EC 5.4.2.10). Catalysed by phosphoglucosamine mutase: glmM (TTHT_1097).
3) alpha-D-Glucosamine 1-phosphate => N-Acetyl-alpha-D-glucosamine 1-phosphate. Acetyl-CoA + alpha-D-Glucosamine 1-phosphate <=> CoA + N-Acetyl-alpha-D-glucosamine 1-phosphate (R05332, EC 2.3.1.157). Catalysed by bifunctional UDP-N-acetylglucosamine pyrophosphorylase / glucosamine-1-phosphate N-acetyltransferase: glmU (TTHT_1488).
4) N-Acetyl-alpha-D-glucosamine 1-phosphate => UDP-N-acetyl-alpha-D-glucosamine. UTP + N-Acetyl-alpha-D-glucosamine 1-phosphate <=> Diphosphate + UDP-N-acetyl-alpha-D-glucosamine (R00416, EC 2.7.7.23). Catalysed by bifunctional UDP-N-acetylglucosamine pyrophosphorylase / glucosamine-1-phosphate N-acetyltransferase: glmU.
5) UDP-N-acetyl-alpha-D-glucosamine => UDP-N-acetyl-3-(1-carboxyvinyl)-D-glucosamine. Phosphoenolpyruvate + UDP-N-acetyl-alpha-D-glucosamine <=> UDP-N-acetyl-3-(1-carboxyvinyl)-D-glucosamine + Orthophosphate (R00660, EC 2.5.1.7). Catalysed by UDP-N-acetylglucosamine 1-carboxyvinyltransferase: murA (TTHT_0604).
6) UDP-N-acetyl-3-(1-carboxyvinyl)-D-glucosamine => UDP-N-acetylmuramate. UDP-N-acetylmuramate + NAD+ <=> UDP-N-acetyl-3-(1-carboxyvinyl)-D-glucosamine + NADH + H+ (R03191, EC 1.3.1.98). Catalysed by UDP-N-acetylmuramate dehydrogenase: murB (TTHT_1633). Alternatively: UDP-N-acetylmuramate + NADP+ <=> UDP-N-acetyl-3-(1-carboxyvinyl)-D-glucosamine + NADPH + H+ (R03192, EC 1.3.1.98). Catalysed by UDP-N-acetylmuramate dehydrogenase: murB.

## Reaction sequence 2
1) alpha-D-Glucose => alpha-D-Glucose 6-phosphate. ATP + alpha-D-Glucose <=> ADP + alpha-D-Glucose 6-phosphate (R01786, EC 2.7.1.2). Catalysed by glucokinase: glk (TTHT_1736).
2) alpha-D-Glucose 6-phosphate <=> D-Glucose 1-phosphate. D-Glucose 1-phosphate <=> alpha-D-Glucose 6-phosphate (R00959, EC 5.4.2.2). Catalysed by phosphomannomutase / phosphoglucomutase: TTHT_0022.
3) D-Glucose 1-phosphate <=> UDP-glucose. UTP + D-Glucose 1-phosphate <=> Diphosphate + UDP-glucose (R00289, EC 2.7.7.9). Catalysed by UTP--glucose-1-phosphate uridylyltransferase: galU (TTHT_0366).

## Reaction sequence 3
1) UDP-glucose => UDP-glucuronate. UDP-glucose + H2O + 2 NAD+ <=> UDP-glucuronate + 2 NADH + 2 H+ (R00286, EC 1.1.1.22). Catalysed by UDPglucose 6-dehydrogenase: ugd (TTHT_2204).
2) UDP-glucuronate <=> UDP-D-galacturonate (R01385, EC 5.1.3.6). Catalysed by UDP-glucuronate 4-epimerase: TTHT_1498.

## Reaction sequence 4
1) UDP-glucose <=> UDP-alpha-D-galactose (R00291, EC 5.1.3.2). Catalysed by UDP-glucose 4-epimerase: galE (TTHT_1770).
2) UDP-alpha-D-galactose <=> UDP-alpha-D-galactofuranose (R00505, EC 5.4.99.9). Catalysed by UDP-galactopyranose mutase: glf (TTHT_1948).

## Reaction sequence 5 (genes listed for only part of it)
1) 1,6-Anhydro-N-acetyl-beta-muramate => N-Acetylmuramic acid 6-phosphate. ATP + 1,6-Anhydro-N-acetyl-beta-muramate + H2O <=> ADP + N-Acetylmuramic acid 6-phosphate (R12755, EC 2.7.1.170). Catalysed by anhydro-N-acetylmuramic acid kinase: anmK (TTHT_0651).
2) N-Acetylmuramic acid 6-phosphate => N-Acetylmuramate. Reaction R11785. No gene is listed for this step.
3) N-Acetylmuramate => N-Acetylmuramic acid alpha-1-phosphate. N-Acetylmuramate + ATP <=> N-Acetylmuramic acid alpha-1-phosphate + ADP (R11024, EC 2.7.1.221). Catalysed by N-acetylmuramate 1-kinase: amgK (TTHT_0997).
4) N-Acetylmuramic acid alpha-1-phosphate => UDP-N-acetylmuramate. Reaction R11025. No gene is listed for this step.

## Reaction sequence 6 (genes listed for only part of it)
1) D-Mannose => D-Mannose 6-phosphate. Reaction R01326. No gene is listed for this step.
2) D-Mannose 6-phosphate <=> D-Mannose 1-phosphate (R01818, EC 5.4.2.8). Catalysed by phosphomannomutase / phosphoglucomutase: TTHT_0022.
3) D-Mannose 1-phosphate <=> GDP-mannose. GTP + D-Mannose 1-phosphate <=> Diphosphate + GDP-mannose (R00885, EC 2.7.7.13). Catalysed by mannose-1-phosphate guanylyltransferase: TTHT_1523; mannose-1-phosphate guanylyltransferase: manC (TTHT_1966).

## Further reactions
* alpha-D-Galactose 1-phosphate <=> UDP-alpha-D-galactose. UDP-glucose + alpha-D-Galactose 1-phosphate <=> D-Glucose 1-phosphate + UDP-alpha-D-galactose (R00955, EC 2.7.7.12). Catalysed by UDPglucose--hexose-1-phosphate uridylyltransferase: galT (TTHT_0192).
* N-Acetyl-D-glucosamine => N-Acetyl-alpha-D-glucosamine 1-phosphate. N-Acetyl-D-glucosamine + ATP <=> N-Acetyl-alpha-D-glucosamine 1-phosphate + ADP (R08968, EC 2.7.1.162, 2.7.1.-). Catalysed by N-acetylmuramate 1-kinase: amgK.
* Chitobiose => N-Acetyl-D-glucosamine. Chitobiose + H2O <=> 2 N-Acetyl-D-glucosamine (R00022, EC 3.2.1.52). Catalysed by beta-N-acetylhexosaminidase: nagZ (TTHT_1872).
* alpha-D-Glucose 6-phosphate <=> beta-D-Fructose 6-phosphate (R02740, EC 5.3.1.9). Catalysed by glucose-6-phosphate isomerase: pgi (TTHT_0502).
* alpha-D-Glucose 6-phosphate <=> D-Fructose 6-phosphate (R13199, EC 5.3.1.9). Catalysed by glucose-6-phosphate isomerase: pgi.
* D-Glucose 1-phosphate <=> ADP-glucose. ATP + D-Glucose 1-phosphate <=> Diphosphate + ADP-glucose (R00948, EC 2.7.7.27). Catalysed by glucose-1-phosphate adenylyltransferase: glgC (TTHT_1873).
* D-Glucose 1-phosphate => dTDP-glucose. dTTP + D-Glucose 1-phosphate <=> Diphosphate + dTDP-glucose (R02328, EC 2.7.7.24). Catalysed by glucose-1-phosphate thymidylyltransferase: rfbA (TTHT_0691).
* UDP-L-arabinose <=> UDP-L-arabinofuranose (R09009, EC 5.4.99.9). Catalysed by UDP-galactopyranose mutase: glf.
* D-Mannose => D-Mannose 6-phosphate. Protein N(pi)-phospho-L-histidine + D-Mannose <=> Protein histidine + D-Mannose 6-phosphate (R02630, EC 2.7.1.191). Catalysed by mannose PTS system EIIA component: manX (TTHT_0739).

This pathway is Amino sugar and nucleotide sugar metabolism - Thermotomaculum hydrothermale.
KEGG pathway thyd00520
Class: Metabolism > Glycan biosynthesis and metabolism

## Modules complete in this genome
* UDP-Glc biosynthesis, Glc => UDP-Glc (M00549)
* UDP-GlcNAc biosynthesis, prokaryotes, Fru-6P => UDP-GlcNAc (M00909)
* UDP-MurNAc biosynthesis, Fru-6P => UDP-MurNAc (M00995)
* UDP-GlcA/GalA biosynthesis, UDP-Glc => UDP-GlcA => UDP-GalA (M00999)
* UDP-Galf biosynthesis, UDP-Glc => UDP-Galf (M01004)
